# Limonene and pinene degradation - Streptomyces griseoaurantiacus
KEGG pathway sgrs00903
Organism: Streptomyces griseoaurantiacus (Prokaryotes > Bacteria > Actinomycetota > Streptomyces)
Projected from a reference pathway through KEGG orthologs, so not all of it need apply to this organism.
Only part of this genome's gene assignments is listed here.
Class: Metabolism > Metabolism of terpenoids and polyketides

[Reactions]
Perillyl aldehyde => Perillic acid. Perillyl aldehyde + H2O + NAD+ <=> Perillic acid + NADH + H+ (R06366, EC 1.2.1.3). Catalysed by aldehyde dehydrogenase (NAD+): V9K83_04135, V9K83_12170.
